Pathway: Chloroalkane and chloroalkene degradation - Deefgea piscis
KEGG pathway dee00625
Organism: Deefgea piscis (Prokaryotes > Bacteria > Betaproteobacteria > Deefgea)
The steps and any description are KEGG's general ones. This genome's genes are matched to them by orthology.
Class: Metabolism > Xenobiotics biodegradation and metabolism

## Reactions
1,2-Dichloroethane => 2-Chloroethanol. 1,2-Dichloroethane + H2O <=> 2-Chloroethanol + Hydrochloric acid (R05284, EC 3.8.1.5). Catalysed by haloalkane dehalogenase: HQN60_13255.
trans-1,3-Dichloropropene => trans-3-Chloro-2-propene-1-ol. trans-1,3-Dichloropropene + H2O <=> trans-3-Chloro-2-propene-1-ol + Hydrochloric acid (R05367, EC 3.8.1.5). Catalysed by haloalkane dehalogenase: HQN60_13255.
trans-3-Chloro-2-propene-1-ol => trans-3-Chloroallyl aldehyde. trans-3-Chloro-2-propene-1-ol + NAD+ <=> trans-3-Chloroallyl aldehyde + NADH + H+ (R05233, EC 1.1.1.1). Catalysed by acetaldehyde dehydrogenase / alcohol dehydrogenase: adhE (HQN60_13585); alcohol dehydrogenase: yiaY (HQN60_10300).
cis-1,3-Dichloropropene => cis-3-Chloro-2-propene-1-ol. cis-1,3-Dichloropropene + H2O <=> cis-3-Chloro-2-propene-1-ol + Hydrochloric acid (R05368, EC 3.8.1.5). Catalysed by haloalkane dehalogenase: HQN60_13255.
cis-3-Chloro-2-propene-1-ol => cis-3-Chloroallyl aldehyde. cis-3-Chloro-2-propene-1-ol + NAD+ <=> cis-3-Chloroallyl aldehyde + NADH + H+ (R05234, EC 1.1.1.1). Catalysed by acetaldehyde dehydrogenase / alcohol dehydrogenase: adhE; alcohol dehydrogenase: yiaY.
